Nitrogen metabolism - Photobacterium ganghwense
KEGG pathway pgh00910
Organism: Photobacterium ganghwense (Prokaryotes > Bacteria > other Gammaproteobacteria > Photobacterium)
Projected from a reference pathway through KEGG orthologs, so not all of it need apply to this organism.
Only part of this genome's gene assignments is listed here.
Class: Metabolism > Energy metabolism

The biological process of the nitrogen cycle is a complex interplay among different microorganisms catalyzing different reactions, where nitrogen is found in various oxidation states ranging from +5 in nitrate to -3 in ammonia. The core nitrogen cycle involves four reduction pathways and two oxidation pathways. Nitrogen fixation is the process of reducing atmospheric molecular nitrogen to ammonia, a biologically useful reduced form incorporated into amino acids and other vital compounds. The ability of fixing atmospheric nitrogen by the nitrogenase enzyme complex is present in restricted prokaryotes (diazotrophs). The other reduction pathways are assimilatory nitrate reduction and dissimilatory nitrate reduction both for conversion to ammonia, and denitrification. Denitrification is a respiration in which nitrate or nitrite is reduced as a terminal electron acceptor under low oxygen or anoxic conditions, producing gaseous nitrogen compounds (N2, NO and N2O) to the atmosphere. The two oxidation pathways are nitrification and anaerobic ammonium oxidation (anammox). Nitrification is the oxidation of ammonia (NH3) with oxygen into nitrite followed by the oxidation of nitrite into nitrate. The first step is performed by ammonia-oxidizing microorganisms (e.g., Nitrosomonas and Nitrosococcus) and the second step by nitrite-oxidizing microorganisms (e.g., Nitrobacter). Anammox is a biochemical process of oxidizing ammonium (NH4+) into dinitrogen gas (N2) using nitrite as an electron acceptor. It occurs in the anammoxosome, a membrane bound compartment inside the cytoplasm, of anammox bacteria (e.g., Planctomycetes).

Dissimilatory nitrate reduction, nitrate => ammonia (module M00530, complete in this genome):
1. Nitrate => Nitrite. Nitrite + Acceptor + H2O <=> Nitrate + Reduced acceptor (R00798, EC 1.7.99.-). Catalysed by nitrate reductase (cytochrome): napA (FH974_08660), napA (FH974_11930); nitrate reductase (cytochrome), electron transfer subunit: FH974_11925. Alternatively: 2 Ferrocytochrome + Nitrate <=> 2 Ferricytochrome + Nitrite + H2O (R03071, EC 1.9.6.1). Catalysed by nitrate reductase (cytochrome): napA.
2. Nitrite => Ammonia. Ammonia + 3 NAD+ + 2 H2O <=> Nitrite + 3 NADH + 3 H+ (R00787, EC 1.7.1.15). Catalysed by nitrite reductase (NADH) large subunit: nirB (FH974_16235); nitrite reductase (NADH) small subunit: nirD (FH974_16240). Alternatively: Ammonia + 2 H2O + 6 Ferricytochrome c <=> Nitrite + 6 Ferrocytochrome c + 6 H+ (R05712, EC 1.7.2.2). Catalysed by nitrite reductase (cytochrome c-552): nrfA (FH974_06190).

Further reactions:
- Hydroxylamine => Nitrite. Hydroxylamine + H2O + 4 Ferricytochrome c <=> Nitrite + 4 Ferrocytochrome c + 5 H+ (R10164, EC 1.7.2.6). Catalysed by hydroxylamine dehydrogenase: FH974_09640.
- Carbamoyl phosphate => Carbamate. ATP + Carbamate <=> ADP + Carbamoyl phosphate (R01395, EC 2.7.2.2). Catalysed by carbamate kinase: FH974_06945, arcC (FH974_13595).
- Ammonia => L-Glutamine. ATP + L-Glutamate + Ammonia <=> ADP + Orthophosphate + L-Glutamine (R00253, EC 6.3.1.2). Catalysed by glutamine synthetase: glnA (FH974_15320), FH974_17405, FH974_22965.
- L-Glutamate <=> Ammonia. L-Glutamate + NAD+ + H2O <=> 2-Oxoglutarate + Ammonia + NADH + H+ (R00243, EC 1.4.1.2). Catalysed by glutamate dehydrogenase: FH974_07980.
- L-Glutamate <=> Ammonia. L-Glutamate + NADP+ + H2O <=> 2-Oxoglutarate + Ammonia + NADPH + H+ (R00248, EC 1.4.1.13). Catalysed by glutamate synthase (NADPH) large chain: gltB (FH974_13295), gltB (FH974_13305); glutamate synthase (NADPH) small chain: FH974_13300, FH974_13310.
- L-Glutamine => L-Glutamate. 2 L-Glutamate + NADP+ <=> L-Glutamine + 2-Oxoglutarate + NADPH + H+ (R00114, EC 1.4.1.13). Catalysed by glutamate synthase (NADPH) large chain: gltB; glutamate synthase (NADPH) small chain: FH974_13300, FH974_13310.
- CO2 => HCO3-. HCO3- + H+ <=> CO2 + H2O (R10092, EC 4.2.1.1). Catalysed by carbonic anhydrase: can (FH974_02025); carbonic anhydrase: FH974_14670.
- Hydroxylamine => Ammonia. Ammonia + NAD+ + H2O <=> Hydroxylamine + NADH + H+ (R00143, EC 1.7.99.1). Catalysed by hydroxylamine reductase: hcp (FH974_10640).

Other genes on the map:
- FH974_16225: ABC transporter permease [K15577]
- FH974_16230: ABC transporter ATP-binding protein [K15578; EC 7.3.2.4]

Modules complete in this genome:
- Dissimilatory nitrate reduction, nitrate => ammonia (M00530)
